L-tryptophan biosynthesis in Mycobacterium szulgai

Class: Amino-acid biosynthesis. Proteins placed by automatic annotation (unreviewed entries).

Sub-pathway: L-tryptophan from chorismate
Step 1 of 5: anthranilate synthase (EC 4.1.3.27). Genes: trpE (AWC27_12610, A0A1X2DNS9)
  chorismate + L-glutamine = anthranilate + pyruvate + L-glutamate + H(+) [RHEA:21732]
Step 3 of 5: phosphoribosylanthranilate isomerase (EC 5.3.1.24); 1-(5-phosphoribosyl)-5-[(5-phosphoribosylamino)methylideneamino]imidazole-4-carboxamide isomerase (EC 5.3.1.16). Genes: priA (AWC27_12655, A0A1X2DNJ8)
  N-(5-phospho-beta-D-ribosyl)anthranilate = 1-(2-carboxyphenylamino)-1-deoxy-D-ribulose 5-phosphate [RHEA:21540]
  1-(5-phospho-beta-D-ribosyl)-5-[(5-phospho-beta-D-ribosylamino)methylideneamino]imidazole-4-carboxamide = 5-[(5-phospho-1-deoxy-D-ribulos-1-ylimino)methylamino]-1-(5-phospho-beta-D-ribosyl)imidazole-4-carboxamide [RHEA:15469]
Step 4 of 5: indole-3-glycerol-phosphate synthase (EC 4.1.1.48). Genes: trpC (AWC27_12600, A0A1X2DNI2)
  1-(2-carboxyphenylamino)-1-deoxy-D-ribulose 5-phosphate + H(+) = (1S,2R)-1-C-(indol-3-yl)glycerol 3-phosphate + CO2 + H2O [RHEA:23476]
Step 5 of 5: tryptophan synthase (EC 4.2.1.20). Genes: trpB (AWC27_12595, A0A1X2DNW0), trpA (AWC27_12590, A0A1X2DPV3)
  (1S,2R)-1-C-(indol-3-yl)glycerol 3-phosphate + L-serine = D-glyceraldehyde 3-phosphate + L-tryptophan + H2O [RHEA:10532]
